Path2Models BMID000000140616: Lysine degradation
Organism: Sulfobacillus acidophilus (strain ATCC 700253 / DSM 10332 / NAL)
8 reactions and 21 genes.
The model assigns no subsystems; reactions are grouped by the KEGG pathway of their KEGG reaction, so a group may be only a fragment of its pathway. Arrows are two-way because the pipeline did not curate directions.

reaction | equation | compartment | EC | gene rule | PMID
(S)-3-Hydroxybutanoyl-CoA hydro-lyase | H2O + crotonoyl-CoA(4-) <=> (S)-3-hydroxybutanoyl-CoA(4-) | intracellular | 4.2.1.-, 4.2.1.116, 4.2.1.17, 4.2.1.55 | Sulac_2952 or Sulac_3310 or MetaCyc_GHYT_95_MONOMER or MetaCyc_GHYT_1297_MONOMER or MetaCyc_GHYT_1857_MONOMER or MetaCyc_GHYT_1880_MONOMER or MetaCyc_GHYT_3368_MONOMER | -
(S)-3-Hydroxybutanoyl-CoA:NAD+ oxidoreductase | H(+) + NADH(2-) + acetoacetyl-CoA(4-) <=> (S)-3-hydroxybutanoyl-CoA(4-) + NAD(+) | intracellular | 1.1.1.157, 1.1.1.211, 1.1.1.35 | Sulac_1366 or Sulac_2687 or Sulac_3495 | -
Acetyl-CoA:acetyl-CoA C-acetyltransferase | CoA + acetoacetyl-CoA(4-) <=> 2 acetyl-CoA(4-) | intracellular | 2.3.1.16, 2.3.1.9 | Sulac_2038 or Sulac_2688 or Sulac_3203 | -
D-Lysine:2-oxocarboxylate aminotransferase | a 2-oxocarboxylate + D-lysinium(1+) <=> a D-amino acid + 6-amino-2-oxohexanoic acid zwitterion | intracellular | 2.6.1.21 | Sulac_1477 | -
2-Oxoadipate:lipoamde 2-oxidoreductase(decarboxylating and acceptor-succinylating) | 2 H(+) + 2-oxoadipate(2-) + Enzyme N6-(lipoyl)lysine <=> CO(2) + [Dihydrolipoyllysine-residue succinyltransferase] S-glutaryldihydrolipoyllysine | intracellular | 1.2.4.2 | Sulac_1827 | -
Glutaryl-CoA:dihydrolipoamide S-succinyltransferase | dihydrolipoylprotein + glutaryl-CoA(5-) <=> CoA + [Dihydrolipoyllysine-residue succinyltransferase] S-glutaryldihydrolipoyllysine | intracellular | 2.3.1.61 | Sulac_1826 | -
Glutaryl-CoA:(acceptor) 2,3-oxidoreductase (decarboxylating) | CO(2) + crotonoyl-CoA(4-) + a reduced electron-transfer flavoprotein <=> Electron-transferring flavoprotein + glutaryl-CoA(5-) | intracellular | 1.3.8.6, 1.3.99.7 | Sulac_2059 | -
butanoyl-CoA:NADP+ 2,3-oxidoreductase | H(+) + crotonoyl-CoA(4-) + NADPH <=> butanoyl-CoA + NADP(+) | intracellular | 1.3.1.86 | MetaCyc_GHYT_1292_MONOMER or MetaCyc_GHYT_1568_MONOMER or MetaCyc_GHYT_1883_MONOMER or MetaCyc_GHYT_1915_MONOMER | -

Genes: Sulac_2952, Sulac_3310, MetaCyc_GHYT_95_MONOMER, MetaCyc_GHYT_1297_MONOMER, MetaCyc_GHYT_1857_MONOMER, MetaCyc_GHYT_1880_MONOMER, MetaCyc_GHYT_3368_MONOMER, Sulac_2038, Sulac_2688, Sulac_3203, Sulac_1477, Sulac_1827, Sulac_2059, Sulac_1826, Sulac_1366, Sulac_2687, Sulac_3495, MetaCyc_GHYT_1292_MONOMER, MetaCyc_GHYT_1568_MONOMER, MetaCyc_GHYT_1883_MONOMER, MetaCyc_GHYT_1915_MONOMER